geranylgeranyl diphosphate biosynthesis

Organism: Solanum pennellii
Source: SpennelliiCyc enzyme list, placed on PMN pathways by enzyme name (computationally predicted pathway/genome database)

Identifier: PWY-5120
Synonyms: GGPP biosynthesis
Pathway class: Geranylgeranyl Diphosphate Biosynthesis
Part of: superpathway of phylloquinol biosynthesis; superpathway of geranylgeranyldiphosphate biosynthesis I (via mevalonate); superpathway of geranylgeranyl diphosphate biosynthesis II (via MEP)
Linked pathways: (2E,6E)-farnesyl diphosphate -> trans, trans-farnesyl diphosphate biosynthesis
Evidence in the reference record: computational

Summary (from the reference record of this pathway):
General Information: Geranylgeranyl pyrophosphate (GGPP) is a crucial compound involved in the biosynthesis of a variety of terpenoids including chlorophylls, carotenoids, tocopherols, plastoquinones, and the plant hormones gibberellin and abscisic acid [PMID 12427975]. Moreover, GGPP is also used in posttranslational modifications of proteins (geranylgeranylation) which is important for membrane adhesion as well as the function of some proteins [PMID 11500541, 16183844]. In plants, GGPP is synthesized in two compartments at least: the cytosol and plastids. In both these compartments the formation of GGPP from isopentenyl pyrophosphate (IPP) and dimethylallyl pyrophosphate (DMAPP) is achieved through the same sequence of reactions, but the origin of the IPP and DMAPP differs. In the plastid, these compounds come from the methylerythritol phosphate pathway I whereas in the cytosol, they come from the mevalonate pathway I. The metabolic fate of GGPP also differs in the two compartments. Cytosolic GGPP is primarily used for protein geranylgeranylation whereas plastidic GGPP is used as an input into many important metabolic pathways [PMID 12427975].

Reaction steps:
1. (2E,6E)-farnesyl diphosphate + 3-methylbut-3-en-1-yl diphosphate => geranylgeranyl diphosphate + diphosphate (EC 2.5.1.29; FARNESYLTRANSTRANSFERASE-RXN)
   enzyme: geranylgeranyl diphosphate synthase, encoded by Sopen07g030260, Sopen02g030390, Sopen02g030400, Sopen02g030410, Sopen09g003690, Sopen04g033540, Sopen11g006020

Genes (7): Sopen07g030260, Sopen02g030390, Sopen02g030400, Sopen02g030410, Sopen09g003690, Sopen04g033540, Sopen11g006020
